One subsystem of Gut microbiome atlas model msp_0647, a genome-scale metabolic model of Clostridia bacterium UC5.1-2E3 (metagenomic species pangenome msp_0647): 6 reactions.
The model file names no subsystems; reactions are grouped by the subsystem or pathway that their identifiers have in BiGG, VMH, KEGG or MetaCyc, so a group may be only a fragment of its pathway.

reaction | equation | compartment | EC | gene rule | PMID
sn-Glycero-3-phosphocholine glycerophosphohydrolase | H2O + Glycerophosphocholine -> Glycerol-3-phosphate + Choline | cytosol | 3.1.4.2, 3.1.4.46 | - | -
sn-Glycerol-3-phosphate:(acceptor) 2-oxidoreductase | FAD + Glycerol-3-phosphate <-> Glycerone-phosphate + FADH2 | cytosol | 1.1.99.5 | - | -
CDPdiacylglycerol:sn-glycerol-3-phosphate 3-phosphatidyltransferase | Glycerol-3-phosphate + CDP-diacylglycerol -> CMP + Phosphatidylglycerophosphate | cytosol | 2.7.8.5 | - | -
sn-Glycero-3-phosphoethanolamine glycerophosphohydrolase | H2O + Glycerophosphoethanolamine -> Glycerol-3-phosphate + Aminoethanol | cytosol | 3.1.4.2, 3.1.4.46 | - | -
CTP:phosphatidate cytidyltransferase | CTP + 1,2-diacyl-sn-glycerol 3-phosphate <-> PPi + CDP-diacylglycerol | cytosol | 2.7.7.41 | - | -
cardiolipin synthase | 2 Phosphatidylglycerol <-> Glycerol + Cardiolipin | cytosol | 2.7.8.- | - | -

Subsystem: Glycerophospholipid metabolism